Organism: Oleomonas cavernae. Proteins placed by automatic annotation (unreviewed entries).

Sub-pathway: succinyl-CoA from propanoyl-CoA
Step 1 of 3: propionyl-CoA carboxylase (EC 6.4.1.3). Genes: D3874_16195 (A0A418WEE7)
  propanoyl-CoA + hydrogencarbonate + ATP = (S)-methylmalonyl-CoA + ADP + phosphate + H(+) [RHEA:23720]

Pathway: propanoyl-CoA degradation (metabolic intermediate metabolism) in Oleomonas cavernae.
